Organism: Phytohabitans flavus NBRC 107702, genome GCF_011764545.1 (Actinomycetota); 6 of 8 orthologous groups of one pathway present.

- CysN, Sulfate adenylyltransferase large subunit (COG2895; EC 2.7.7.4): Pflav_RS30435 (WP_173040139.1, 427 aa)
  sulfate + ATP + H(+) = adenosine 5'-phosphosulfate + diphosphate
- CysH, Phosphoadenylyl sulfate (PAPS) reductase (COG0175; EC 1.8.4.8): Pflav_RS02335 (WP_173033371.1, 228 aa), Pflav_RS30440 (WP_173040141.1, 303 aa), Pflav_RS38070 (WP_173041449.1, 248 aa)
  [thioredoxin]-disulfide + sulfite + adenosine 3',5'-bisphosphate + 2 H(+) = [thioredoxin]-dithiol + 3'-phosphoadenylyl sulfate
- CysJ, Sulfite reductase alpha subunit (flavoprotein) (COG0369; EC 1.8.1.2): Pflav_RS45440 (WP_232072670.1, 160 aa), Pflav_RS45445 (WP_232072671.1, 173 aa)
  hydrogen sulfide + 3 NADP(+) + 3 H2O = sulfite + 3 NADPH + 4 H(+)
- CysI, Sulfite reductase beta subunit (hemoprotein) (COG0155; EC 1.8.1.2): Pflav_RS02330 (WP_173033369.1, 565 aa), Pflav_RS02635 (WP_232070945.1, 369 aa), Pflav_RS38065 (WP_173041448.1, 563 aa)
  hydrogen sulfide + 3 NADP(+) + 3 H2O = sulfite + 3 NADPH + 4 H(+)
- CysE, Serine acetyltransferase (COG1045; EC 2.3.1.30): Pflav_RS28140 (WP_197938772.1, 1406 aa)
  L-serine + acetyl-CoA = O-acetyl-L-serine + CoA
- CysK, Cysteine synthase (COG0031; EC 2.5.1.47): Pflav_RS15625 (WP_197938969.1, 324 aa), Pflav_RS34955 (WP_173040986.1, 370 aa)
  O-acetyl-L-serine + hydrogen sulfide = L-cysteine + acetate
Not found in this genome: MET3 (COG2046), CysC (COG0529)

Pathway or system: Cysteine biosynthesis.
